Organism: Natronorubrum bangense JCM 10635, genome GCF_004799645.1 (Euryarchaeota); 10 of 14 orthologous groups of one pathway present.

- GlnS, Glutamyl-tRNA synthetase (COG0008; EC 6.1.1.17): DV706_RS11805 (WP_006064303.1, 576 aa)
- HemA, Glutamyl-tRNA reductase (COG0373; EC 1.2.1.70): DV706_RS03900 (WP_006066446.1, 447 aa)
- HemL, Glutamate-1-semialdehyde aminotransferase (COG0001; EC 5.4.3.8): DV706_RS05675 (WP_006066081.1, 448 aa)
- HemB, Delta-aminolevulinic acid dehydratase (porphobilinogen synthase) (COG0113; EC 4.2.1.24): DV706_RS05660 (WP_006066084.1, 342 aa)
- HemC, Porphobilinogen deaminase (COG0181; EC 2.5.1.61): DV706_RS07390 (WP_049889692.1, 374 aa)
- HemD, Uroporphyrinogen-III synthase (COG1587; EC 4.2.1.75): DV706_RS07380 (WP_006065255.1, 247 aa)
- HemE, Uroporphyrinogen-III decarboxylase (COG0407; EC 4.1.1.37): DV706_RS19120 (WP_006067139.1, 334 aa)
- HemY, Protoporphyrinogen IX oxidase (COG1232; EC 1.3.3.4): DV706_RS19130 (WP_006067141.1, 421 aa)
- HemH, Protoheme ferro-lyase (ferrochelatase) (COG0276; EC 4.99.1.1): DV706_RS19125 (WP_006067140.1, 354 aa)
- CysG2, Siroheme synthase (precorrin-2 oxidase/ferrochelatase domain) (COG1648; EC 1.3.1.76): DV706_RS03895 (WP_006066447.1, 218 aa)
Not found in this genome: HemF (COG0408), HemN (COG0635), FldA (COG0716), HemJ (COG1981)

Pathway or system: Heme biosynthesis.
